Nitrotoluene degradation - Advenella mimigardefordensis
KEGG pathway amim00633
Organism: Advenella mimigardefordensis (Prokaryotes > Bacteria > Betaproteobacteria > Advenella)
Derived from the reference map by orthology, which does not show that the pathway is active here.
Class: Metabolism > Xenobiotics biodegradation and metabolism

## Reactions
  Trinitrotoluene => 4-Hydroxylamino-2,6-dinitrotoluene. Trinitrotoluene + 2 NADPH + 2 H+ <=> 4-Hydroxylamino-2,6-dinitrotoluene + 2 NADP+ + H2O (R08014, EC 1.-.-.-). Catalysed by N-ethylmaleimide reductase: MIM_c31720.
  Trinitrotoluene => 4-Hydroxylamino-2,6-dinitrotoluene. Trinitrotoluene + 2 NADH + 2 H+ <=> 4-Hydroxylamino-2,6-dinitrotoluene + 2 NAD+ + H2O (R08017, EC 1.-.-.-). Catalysed by N-ethylmaleimide reductase: MIM_c31720.
  Trinitrotoluene => 2-Hydroxylamino-4,6-dinitrotoluene. Trinitrotoluene + 2 NADH + 2 H+ <=> 2-Hydroxylamino-4,6-dinitrotoluene + 2 NAD+ + H2O (R08042, EC 1.-.-.-). Catalysed by N-ethylmaleimide reductase: MIM_c31720.
